# Lysine degradation - Actinobacillus lignieresii
KEGG pathway alig00310
Organism: Actinobacillus lignieresii (Prokaryotes > Bacteria > other Gammaproteobacteria > Actinobacillus)
Genes are placed on KEGG's reference pathway by orthology. The organism may not use every step.
Class: Metabolism > Amino acid metabolism

## Reactions
  Crotonoyl-CoA => (S)-3-Hydroxybutanoyl-CoA. (S)-3-Hydroxybutanoyl-CoA <=> Crotonoyl-CoA + H2O (R03026, EC 4.2.1.17). Catalysed by 3-hydroxyacyl-CoA dehydrogenase / enoyl-CoA hydratase / 3-hydroxybutyryl-CoA epimerase: fadJ (NCTC10568_00408).
  (S)-3-Hydroxybutanoyl-CoA <=> Acetoacetyl-CoA. (S)-3-Hydroxybutanoyl-CoA + NAD+ <=> Acetoacetyl-CoA + NADH + H+ (R01975, EC 1.1.1.35). Catalysed by 3-hydroxyacyl-CoA dehydrogenase / enoyl-CoA hydratase / 3-hydroxybutyryl-CoA epimerase: fadJ.
  [Dihydrolipoyllysine-residue succinyltransferase] S-glutaryldihydrolipoyllysine => Glutaryl-CoA. Glutaryl-CoA + Enzyme N6-(dihydrolipoyl)lysine <=> CoA + [Dihydrolipoyllysine-residue succinyltransferase] S-glutaryldihydrolipoyllysine (R02571, EC 2.3.1.61). Catalysed by 2-oxoglutarate dehydrogenase E2 component (dihydrolipoamide succinyltransferase): sucB (NCTC10568_01057).
  Enzyme N6-(dihydrolipoyl)lysine => Enzyme N6-(lipoyl)lysine. Enzyme N6-(dihydrolipoyl)lysine + NAD+ <=> Enzyme N6-(lipoyl)lysine + NADH + H+ (R07618, EC 1.8.1.4). Catalysed by dihydrolipoyl dehydrogenase: lpdA (NCTC10568_00585).
  4-Trimethylammoniobutanal => 4-Trimethylammoniobutanoate. 4-Trimethylammoniobutanal + NAD+ + H2O <=> 4-Trimethylammoniobutanoate + NADH + H+ (R03283, EC 1.2.1.3). Catalysed by aldehyde dehydrogenase (NAD+): aldA_2 (NCTC10568_02409).
